Organism: Magnolia biondii
Source: MapMan bin assignment (PLAZA 5.0)

Genes assigned to this bin (1):
- MBI01_g01248_MAGBIO

MapMan bin: Cellular respiration > oxidative phosphorylation > NADH dehydrogenase complex > non-core modules > component P1
Identifier: 2.4.1.4.8
Parent bin: Cellular respiration > oxidative phosphorylation > NADH dehydrogenase complex > non-core modules
